A KEGG organism pathway
Organism: Piscinibacterium candidicorallinum (Prokaryotes > Bacteria > Betaproteobacteria > Piscinibacterium)
The steps and any description are KEGG's general ones. This genome's genes are matched to them by orthology.
Only part of this genome's gene assignments is listed here.

[Reactions]
* Urea => CO2. Urea + H2O <=> CO2 + 2 Ammonia (R00131, EC 3.5.1.5). Catalysed by urease subunit alpha: ureC (ACMDW7_14370).
* Urea => HCO3-. Urea + 2 H2O <=> HCO3- + 2 Ammonia (R13420, EC 3.5.1.5). Catalysed by urease subunit alpha: ureC.

Name of this pathway: Atrazine degradation - Piscinibacterium candidicorallinum
KEGG pathway pcaz00791
Class: Metabolism > Xenobiotics biodegradation and metabolism
